Pathway: Carotenoid biosynthesis - Deinococcus psychrotolerans
KEGG pathway dph00906
Organism: Deinococcus psychrotolerans (Prokaryotes > Bacteria > Deinococcota > Deinococcus)
Genes are placed on KEGG's reference pathway by orthology. The organism may not use every step.
Class: Metabolism > Metabolism of terpenoids and polyketides

[Lycopene biosynthesis, geranylgeranyl-PP => lycopene (module M00097, complete in this genome)]
1. Geranylgeranyl diphosphate => Prephytoene diphosphate. 2 Geranylgeranyl diphosphate <=> Diphosphate + Prephytoene diphosphate (R02065, EC 2.5.1.32). Catalysed by 15-cis-phytoene synthase: EHF33_04895.
2. Prephytoene diphosphate => 15-cis-Phytoene. Prephytoene diphosphate <=> Diphosphate + 15-cis-Phytoene (R04218, EC 2.5.1.32). Catalysed by 15-cis-phytoene synthase: EHF33_04895.
3. 15-cis-Phytoene => 15,9'-dicis-Phytofluene. Reaction R09653. No gene is listed for this step.
4. 15,9'-dicis-Phytofluene => 9,15,9'-tricis-zeta-Carotene. Reaction R09654. No gene is listed for this step.
5. 9,15,9'-tricis-zeta-Carotene => 9,9'-dicis-zeta-Carotene. Reaction R09655. No gene is listed for this step.
6. 9,9'-dicis-zeta-Carotene => 7,9,9'-tricis-Neurosporene. Reaction R09656. No gene is listed for this step.
7. 7,9,9'-tricis-Neurosporene => 7,9,7',9'-tetracis-Lycopene. Reaction R09658. No gene is listed for this step.
8. 7,9,7',9'-tetracis-Lycopene => Lycopene. Reaction R07512. No gene is listed for this step.
9. From the product of step 2: 15-cis-Phytoene => all-trans-Phytofluene. 15-cis-Phytoene + Acceptor <=> all-trans-Phytofluene + Reduced acceptor (R09692, EC 1.3.99.28, 1.3.99.29, 1.3.99.31). Catalysed by phytoene desaturase: crtI (EHF33_04890).
10. all-trans-Phytofluene => all-trans-zeta-Carotene. all-trans-Phytofluene + Acceptor <=> all-trans-zeta-Carotene + Reduced acceptor (R04787, EC 1.3.99.28, 1.3.99.29, 1.3.99.31). Catalysed by phytoene desaturase: crtI.
11. all-trans-zeta-Carotene => all-trans-Neurosporene. all-trans-zeta-Carotene + Reduced acceptor + Oxygen <=> all-trans-Neurosporene + 2 H2O + Acceptor (R04798, EC 1.3.99.26, 1.3.99.28, 1.3.99.31). Catalysed by phytoene desaturase: crtI.
12. all-trans-Neurosporene => Lycopene. all-trans-Neurosporene + Reduced acceptor + Oxygen <=> Lycopene + Acceptor + 2 H2O (R04800, EC 1.3.99.26, 1.3.99.31). Catalysed by phytoene desaturase: crtI.

[Further reactions]
* Prephytoene diphosphate => 15-cis-Phytoene. Prephytoene diphosphate <=> all-trans-Phytoene + Diphosphate (R07270, EC 2.5.1.32). Catalysed by 15-cis-phytoene synthase: EHF33_04895.

[Modules complete in this genome]
* Lycopene biosynthesis, geranylgeranyl-PP => lycopene (M00097)
